EMBL GEMs Enterovibrio norvegicus DSM 15893: Vitamins and Cofactor Biosynthesis
Organism: Enterovibrio norvegicus DSM 15893
4 reactions and 2 genes.
The model file names no subsystems; reactions are grouped by the subsystem or pathway that their identifiers have in BiGG, VMH, KEGG or MetaCyc, so a group may be only a fragment of its pathway.

1. Acyl Carrier Protein Synthase (ACPS), EC 3.6.1.-
   CoA + H2O -> 2 H+ + Pantetheine 4'-phosphate + Adenosine 3',5'-bisphosphate  (cytosol)
   Genes: BM082_RS22520 [WP_017010844_1]

2. Hydroxymethylpyrimidine kinase (CTP) (HMPK2)
   4-Amino-5-hydroxymethyl-2-methylpyrimidine + CTP -> 4-Amino-2-methyl-5-phosphomethylpyrimidine + CDP + H+  (cytosol)
   Genes: thiD [WP_074927366_1]

3. Hydroxymethylpyrimidine kinase (UTP) (HMPK3)
   4-Amino-5-hydroxymethyl-2-methylpyrimidine + UTP -> 4-Amino-2-methyl-5-phosphomethylpyrimidine + H+ + UDP  (cytosol)
   Genes: thiD [WP_074927366_1]

4. Hydroxymethylpyrimidine kinase (GTP) (HMPK4)
   4-Amino-5-hydroxymethyl-2-methylpyrimidine + GTP -> 4-Amino-2-methyl-5-phosphomethylpyrimidine + GDP + H+  (cytosol)
   Genes: thiD [WP_074927366_1]

Genes: BM082_RS22520, thiD